Cuniculiplasma divulgatum PM4 (=JCM 30641; =VKM B-2940)
=======================================================

Carbohydrate-active enzymes of this genome, by CAZy family (locus or protein name [GenBank protein]).
Taxonomy ID: 1673428
Lineage: cellular organisms; Archaea; Methanobacteriati; Thermoplasmatota; Thermoplasmata; Thermoplasmatales; Cuniculiplasmataceae; Cuniculiplasma
Glycoside Hydrolases (GH) in 23 proteins; GlycosylTransferases (GT) in 24 proteins; Carbohydrate Esterases (CE) in 1 proteins; Carbohydrate-Binding Modules (CBM) in 2 proteins

GH1 (3): CPM_0938 [SJK84780.1]; CPM_1620 [SJK85407.1]; CPM_0129 [SJK84024.1]
GH3 (1): CPM_1642 [SJK85429.1]
GH12 (2): CPM_0130 [SJK84025.1]; CPM_0122 [SJK84017.1]
GH13 (5): CPM_1881 [SJK85657.1]; CPM_0719 [SJK84576.1]; CPM_0718 [SJK84575.1]; CPM_1880 [SJK85656.1]; CPM_1614 [SJK85401.1]
GH15 (3): CPM_1199 [SJK85010.1]; CPM_0471 [SJK84352.1]; CPM_0848 [SJK84695.1]
GH31 (3): CPM_1613 [SJK85400.1]; CPM_1301 [SJK85102.1]; CPM_1637 [SJK85424.1]
GH36 (1): CPM_0103 [SJK83998.1]
GH38 (1): CPM_0538 [SJK84415.1]
GH171 (2): CPM_1644 [SJK85431.1]; CPM_1654 [SJK85440.1]
GT2 (12): CPM_1035 [SJK84854.1]; CPM_1255 [SJK85057.1]; CPM_1132 [SJK84943.1]; CPM_0923 [SJK84765.1]; CPM_1131 [SJK84942.1]; CPM_1006 [SJK84837.1]; CPM_1672 [SJK85458.1]; CPM_0239 [SJK84129.1]; CPM_0299 [SJK84185.1]; CPM_0971 [SJK84812.1]; CPM_1107 [SJK84918.1]; CPM_1125 [SJK84936.1]
GT4 (8): CPM_1262 [SJK85063.1]; CPM_1034 [SJK84853.1]; CPM_0918 [SJK84760.1]; CPM_1014 [SJK84840.1]; CPM_1128 [SJK84939.1]; CPM_1004 [SJK84836.1]; CPM_1003 [SJK84835.1]; CPM_1130 [SJK84941.1]
GT20 (1): CPM_1524 [SJK85315.1]
GT66 (1): CPM_1322 [SJK85123.1]
GTnc (2): CPM_0371 [SJK84256.1]; CPM_0780 [SJK84628.1]
CE9 (1): CPM_1632 [SJK85419.1]
CBM48+GH13 (2): CPM_1882 [SJK85658.1]; CPM_0178 [SJK84072.1]